EMBL GEMs Legionella tunisiensis LegM: genome-scale metabolic model of Legionella tunisiensis LegM
Built automatically with CarveMe from the RefSeq genome (Machado et al. 2018, PMID 30192979).

The model has 1095 reactions, 864 metabolites and 329 genes. Metabolites by compartment: cytosol 638, periplasm 126, extracellular space 100.
The model file names no subsystems; reactions are grouped by the subsystem or pathway that their identifiers have in BiGG, VMH, KEGG or MetaCyc, so a group may be only a fragment of its pathway.

Subsystems (reactions, genes):
- Exchange and demand reactions: 101, 0
- Cell Envelope Biosynthesis: 94, 20
- Cofactor and Prosthetic Group Biosynthesis: 94, 57
- Nucleotide Salvage Pathway: 83, 39
- Glycerophospholipid metabolism: 77, 8
- Transport, Inner Membrane: 71, 18
- Transport, Outer Membrane Porin: 48, 2
- Membrane Lipid Metabolism: 45, 14
- Transport: 37, 13
- Inorganic Ion Transport and Metabolism: 30, 12
- Murein Recycling: 26, 9
- PHAs Metabolism: 24, 2
- Arginine and proline metabolism: 21, 14
- Alternate Carbon Metabolism: 21, 15
- Transport, extracellular: 20, 7
- Valine, leucine, and isoleucine metabolism: 17, 9
- Purine and Pyrimidine Biosynthesis: 15, 10
- Methionine Metabolism: 15, 4
- Transport, Outer Membrane: 13, 3
- Histidine metabolism: 13, 14
- Murein Biosynthesis: 12, 2
- Cysteine Metabolism: 10, 12
- Threonine and Lysine Metabolism: 10, 7
- Glycolysis / Gluconeogenesis: 10, 9
- Tyrosine, Tryptophan, and Phenylalanine Metabolism: 9, 6
- Reactions with no subsystem: 8, 4
- Folate Metabolism: 8, 4
- Oxidative Phosphorylation: 7, 9
- Lysine metabolism: 6, 4
- Sterol Biosynthesis: 6, 1
- Citric Acid Cycle: 5, 7
- Nitrogen metabolism: 5, 4
- Glycine and Serine Metabolism: 5, 4
- Tyrosine metabolism: 4, 2
- Lipids: 4, 2
- Vitamins and Cofactor Biosynthesis: 4, 2
- Pyruvate metabolism: 4, 4
- Aromatic Compound degradation: 4, 1
- Fatty Acid Metabolism: 4, 0
- Glutamate metabolism: 4, 4
- Amino acids and related molecules: 4, 3
- Pentose phosphate pathway: 4, 2
- Butanoate metabolism: 3, 4
- Lysine biosynthesis: 3, 2
- Alanine and Aspartate Metabolism: 3, 2
- Folate biosynthesis: 3, 2
- Carbohydrates and related molecules: 3, 1
- Methylglyoxal Metabolism: 3, 3
- Glycine, serine, alanine, and threonine metabolism: 3, 2
- Anaplerotic Reactions: 3, 4
- TCA cycle: 3, 1
- Fatty Acid Degradation: 2, 2
- Propanoate metabolism: 2, 2
- Amino Acid Metabolism: 2, 1
- Glycine, serine and threonine metabolism: 2, 1
- Other Amino Acid Metabolism: 2, 2
- Nucleotides: 2, 1
- Riboflavin metabolism: 2, 1
- Polyprenyl Metabolism: 2, 1
- Respiratory chain: 2, 2
- Galactose metabolism: 2, 0
- Glyoxylate and dicarboxylate metabolism: 2, 1
- Lipopolysaccharide Biosynthesis / Recycling: 2, 1
- Nucleotides and nucleic acids: 2, 0
- Biomass and maintenance functions: 2, 2
- Gluconeogenesis: 2, 2
- Aminosugars metabolism: 1, 0
- Carbohydrate Metabolism: 1, 1
- Purine metabolism: 1, 0
- IMP Biosynthesis: 1, 0
- beta-Alanine metabolism: 1, 0
- Alternate Carbon and Nitrogen source, Amines and Polyamines Metabolism: 1, 1
- Secondary transporters: 1, 0
- UTP/CTP de novo Synthesis: 1, 0
- Tetrahydrobiopterin: 1, 0
- Valine, leucine and isoleucine degradation: 1, 0
- Fatty acid activation: 1, 1
- Energy Metabolism: 1, 0
- Putative Transporters: 1, 1
- DGLU transport: 1, 0
- Calvin cycle/Pentose phosphate pathway: 1, 1
- Glutathione metabolism: 1, 0
- Terpenoid backbone biosynthesis: 1, 1
- Citrate cycle (TCA cycle): 1, 1
- Central Metabolism: 1, 1
- Anaplerotic Pathway: 1, 0
- Fructose and mannose metabolism: 1, 1
- Nucleotide Metabolism: 1, 1
- Inositol phosphate metabolism: 1, 0
- 1 2 Propanediol Catabolism: 1, 1
- Inositol Metabolism: 1, 1
- Other: 1, 0
- Nitrite metabolism: 1, 1
- Homogentisate Pathway: 1, 1
- Vitamin B6 metabolism: 1, 1
- Pyridoxine Metabolism: 1, 1
- Oxidoreduction of electron transfer metabolites: 1, 0
- Cofactor and Prosthetic Group Metabolism: 1, 4
- Nucleotide interconversion: 1, 0
- Thiamine metabolism: 1, 0
- Sulfur metabolism: 1, 0
- Pyrimidine metabolism: 1, 1

Biomass reaction Biomass reaction: 0.000215957 10-Formyltetrahydrofolate + 0.497466 L-Alanine + 0.000215957 S-Adenosyl-L-methionine + 0.286451 L-Arginine + 0.233442 L-Asparagine + 0.233442 L-Aspartate + 52.4155 ATP + 0.00504062 Calcium + 0.00504062 Chloride + 0.000557809 Coenzyme A + 9.68419e-05 Co2+ + 0.129292 CTP + 0.000686609 Cu2+ + 0.0886878 L-Cysteine + 0.0253397 DATP + 0.0261638 DCTP + 0.0261638 DGTP + 0.0253397 DTTP + 0.000215957 Flavin adenine dinucleotide oxidized + 0.00650293 Fe2+ + 0.00756142 Fe3+ + 0.254849 L-Glutamine + 0.254849 L-Glutamate + 0.59329 Glycine + 0.208303 GTP + 47.0666 H2O + 0.0917461 L-Histidine + 0.281354 L-Isoleucine + 0.189029 Potassium + 0.436303 L-Leucine + 0.332324 L-Lysine + 0.148832 L-Methionine + 0.00840103 Magnesium + 0.000215957 5,10-Methylenetetrahydrofolate + 0.000669178 Mn2+ + 9.68419e-05 Menaquinol 8 + 0.00177318 Nicotinamide adenine dinucleotide + 0.000432883 Nicotinamide adenine dinucleotide phosphate + 0.179414 L-Phenylalanine + 0.214074 L-Proline + 0.000215957 Pyridoxal 5'-phosphate + 0.000215957 Riboflavin + 0.208977 L-Serine + 0.004201 Sulfate + 0.000215957 5,6,7,8-Tetrahydrofolate + 0.000215957 Thiamine diphosphate + 0.245675 L-Threonine + 0.0550478 L-Tryptophan + 0.133541 L-Tyrosine + 0.0968419 Undecaprenyl-diphospho-N-acetylmuramoyl-(N-acetylglucosamine)-L-ala-D-glu-meso-2,6-diaminopimeloyl-D-ala-D-ala + 0.139553 UTP + 0.409798 L-Valine + 0.000330231 Zinc => 52.2462 ADP + 52.2462 H+ + 52.242 Phosphate + 0.749462 Diphosphate